One subsystem of EMBL GEMs Sphingomonas echinoides ATCC 14820, a genome-scale metabolic model of Sphingomonas echinoides ATCC 14820: 19 reactions and 25 genes.
The model file names no subsystems; reactions are grouped by the subsystem or pathway that their identifiers have in BiGG, VMH, KEGG or MetaCyc, so a group may be only a fragment of its pathway.

reaction | equation | compartment | EC | gene rule | PMID
Cytochrome oxidase bd (ubiquinol-8: 2 protons) | 2 H+ [cytosol] + 0.5 O2 [cytosol] + Ubiquinol-8 [cytosol] -> H2O [cytosol] + Ubiquinone-8 [cytosol] + 2 H+ [extracellular space] | several | - | WP_010409184.1 and WP_010409186.1 | -
Cytochrome oxidase bd (ubiquinol-8: 2 protons) (periplasm) | 2 H+ [cytosol] + 0.5 O2 [cytosol] + Ubiquinol-8 [cytosol] -> H2O [cytosol] + Ubiquinone-8 [cytosol] + 2 H+ [periplasm] | several | - | WP_010409184.1 and WP_010409186.1 | -
Cytochrome oxidase bo3 (ubiquinol-8: 4 protons) (periplasm) | 4 H+ [cytosol] + 0.5 O2 [cytosol] + Ubiquinol-8 [cytosol] -> H2O [cytosol] + Ubiquinone-8 [cytosol] + 4 H+ [periplasm] | several | - | WP_010406961.1 and WP_010406962.1 and WP_010406965.1 and WP_050810924.1 | -
Glycerol-3-phosphate dehydrogenase (ubiquinone-8) | Glycerol 3-phosphate + Ubiquinone-8 -> Dihydroxyacetone phosphate + Ubiquinol-8 | cytosol | - | WP_010403752.1 | -
Glucose dehydrogenase (ubiquinone-8 as acceptor) (periplasm) | Ubiquinone-8 [cytosol] + D-Glucose [periplasm] + H2O [periplasm] -> Ubiquinol-8 [cytosol] + D-Gluconate [periplasm] + H+ [periplasm] | several | - | WP_010406827.1 or WP_010407469.1 | -
NADH dehydrogenase (ubiquinone-8 ) | H+ + NADH + Ubiquinone-8 -> NAD+ + Ubiquinol-8 | cytosol | - | WP_010402613.1 | -
NADPH Quinone Reductase (Ubiquinone-8) | H+ + NADPH + Ubiquinone-8 -> NADP+ + Ubiquinol-8 | cytosol | - | WP_010407989.1 | -
NAD transhydrogenase | NAD+ + NADPH -> NADH + NADP+ | cytosol | 1.6.1.3 | WP_010406227.1 and WP_010406230.1 | -
Pyruvate oxidase | H2O + Pyruvate + Ubiquinone-8 -> Acetate + CO2 + Ubiquinol-8 | cytosol | - | WP_010408867.1 | -
QRr | H+ + NADPH + Ubiquinone -> NADP+ + Ubiquinol | cytosol | - | WP_040601592.1 | -
Tetrathionate Dehydrogenase ubiquinone 8  periplasm | Ubiquinol-8 [cytosol] + Tetrathionate [periplasm] -> Ubiquinone-8 [cytosol] + 2 H+ [periplasm] + 2 Thiosulfate [periplasm] | several | - | - | -
NAD(P) transhydrogenase | NADH [cytosol] + NADP+ [cytosol] + 2 H+ [extracellular space] -> 2 H+ [cytosol] + NAD+ [cytosol] + NADPH [cytosol] | several | 1.6.1.1 | WP_010406227.1 and WP_010406230.1 | -
NAD(P) transhydrogenase (periplasm) | NADH [cytosol] + NADP+ [cytosol] + 2 H+ [periplasm] -> 2 H+ [cytosol] + NAD+ [cytosol] + NADPH [cytosol] | several | 1.6.1.1 | WP_010406227.1 and WP_010406230.1 | -
Thioredoxin reductase (NADPH) | H+ + NADPH + Oxidized thioredoxin -> NADP+ + Reduced thioredoxin | cytosol | 1.8.1.9 | WP_010402882.1 or WP_010402973.1 or WP_010404413.1 or WP_010408814.1 or (WP_010402847.1 and WP_010402973.1) | -
CYO1a | 2 H+ [cytosol] + 2 Ferricytochrome c [cytosol] + Ubiquinol [cytosol] -> 2 H+ [extracellular space] + 2 Ferrocytochrome c C42H53FeN8O6S2 [cytosol] + Ubiquinone [cytosol] | several | - | - | -
CYO1b | 0.5 O2 + 2 Ferrocytochrome c C42H53FeN8O6S2 -> H2O + 2 Ferricytochrome c | cytosol | - | WP_010405114.1 and WP_010405116.1 and WP_010405123.1 and WP_010405126.1 | -
Cytochrome oxidase bd (menaquinol-8: 2 protons) (periplasm) | 2 H+ [cytosol] + Menaquinol 8 [cytosol] + 0.5 O2 [cytosol] -> H2O [cytosol] + Menaquinone 8 [cytosol] + 2 H+ [periplasm] | several | - | WP_010409184.1 and WP_010409186.1 | -
NADH dehydrogenase (menaquinone-8 & 0 protons) | H+ + Menaquinone 8 + NADH -> Menaquinol 8 + NAD+ | cytosol | - | WP_010403486.1 | -
NADPH Quinone Reductase (Menaquinone-8) | H+ + Menaquinone 8 + NADPH -> Menaquinol 8 + NADP+ | cytosol | - | WP_010403486.1 | -

Subsystem: Oxidative Phosphorylation